RNA processing > RNA modification > thiolation > CTU1-URM1 pathway > CTU1-CTU2 tRNA thiouridylase complex > component CTU1
Oryza sativa ssp. japonica, MapMan bin assignment (PLAZA 5.0)

Identifier: 16.5.5.1.4.1
Parent bin: RNA processing > RNA modification > thiolation > CTU1-URM1 pathway > CTU1-CTU2 tRNA thiouridylase complex

Genes assigned to this bin (2):
- LOC9269998 (cytoplasmic tRNA 2-thiolation protein 1-like)
- LOC4330815 (cytoplasmic tRNA 2-thiolation protein 1-like)
